Pyridoxal 5'-phosphate salvage in Streptomyces corynorhini

Class: Cofactor metabolism. Proteins placed by automatic annotation (unreviewed entries).

Sub-pathway: pyridoxal 5'-phosphate from pyridoxine 5'-phosphate
Step 1 of 1: pyridoxal 5'-phosphate synthase (EC 1.4.3.5). Genes: pdxH (DVH02_23925, A0A370B4Y2)
  pyridoxine 5'-phosphate + O2 = pyridoxal 5'-phosphate + H2O2 [RHEA:15149]
  pyridoxamine 5'-phosphate + O2 + H2O = pyridoxal 5'-phosphate + H2O2 + NH4(+) [RHEA:15817]
